Organism: Maudiozyma barnettii. Proteins placed by automatic annotation (unreviewed entries).

Sub-pathway: CTP from UDP
Step 2 of 2: CTP synthase (glutamine hydrolyzing) (EC 6.3.4.2). Genes: KABA2_05S05676 (A0A8H2VG37)
  UTP + L-glutamine + ATP + H2O = CTP + L-glutamate + ADP + phosphate + 2 H(+) [RHEA:26426]

Pathway: CTP biosynthesis via de novo pathway (pyrimidine metabolism) in Maudiozyma barnettii.
